Pathway: Monobactam biosynthesis - Ilyobacter polytropus
KEGG pathway ipo00261
Organism: Ilyobacter polytropus (Prokaryotes > Bacteria > Fusobacteriota > Ilyobacter)
Projected from a reference pathway through KEGG orthologs, so not all of it need apply to this organism.
Class: Metabolism > Biosynthesis of other secondary metabolites

[Reactions]
L-Aspartate => 4-Phospho-L-aspartate. ATP + L-Aspartate <=> ADP + 4-Phospho-L-aspartate (R00480, EC 2.7.2.4). Catalysed by aspartate kinase: Ilyop_0667, Ilyop_0942, Ilyop_2426, Ilyop_2670.
Sulfate => Adenylyl sulfate. ATP + Sulfate <=> Diphosphate + Adenylyl sulfate (R00529, EC 2.7.7.4). Catalysed by bifunctional enzyme CysN/CysC: Ilyop_2848; sulfate adenylyltransferase subunit 2: Ilyop_2847.
Pyruvate + L-Aspartate 4-semialdehyde => (2S,4S)-4-Hydroxy-2,3,4,5-tetrahydrodipicolinate. L-Aspartate 4-semialdehyde + Pyruvate <=> (2S,4S)-4-Hydroxy-2,3,4,5-tetrahydrodipicolinate + H2O (R10147, EC 4.3.3.7). Catalysed by 4-hydroxy-tetrahydrodipicolinate synthase: Ilyop_2667.
(2S,4S)-4-Hydroxy-2,3,4,5-tetrahydrodipicolinate => 2,3,4,5-Tetrahydrodipicolinate. 2,3,4,5-Tetrahydrodipicolinate + NAD+ + H2O <=> (2S,4S)-4-Hydroxy-2,3,4,5-tetrahydrodipicolinate + NADH + H+ (R04198, EC 1.17.1.8). Catalysed by 4-hydroxy-tetrahydrodipicolinate reductase: Ilyop_2666.
(2S,4S)-4-Hydroxy-2,3,4,5-tetrahydrodipicolinate => 2,3,4,5-Tetrahydrodipicolinate. 2,3,4,5-Tetrahydrodipicolinate + NADP+ + H2O <=> (2S,4S)-4-Hydroxy-2,3,4,5-tetrahydrodipicolinate + NADPH + H+ (R04199, EC 1.17.1.8). Catalysed by 4-hydroxy-tetrahydrodipicolinate reductase: Ilyop_2666.
(S)-4-Hydroxymandelate => 4-Hydroxyphenylglyoxylate. (S)-4-Hydroxymandelate + Oxygen <=> 4-Hydroxyphenylglyoxylate + Hydrogen peroxide (R06633, EC 1.1.3.46). Catalysed by 4-hydroxymandelate oxidase: Ilyop_0744.

[Other genes on the map]
Ilyop_0665: aspartate semialdehyde dehydrogenase [K00133; EC 1.2.1.11]
Ilyop_2668: aspartate semialdehyde dehydrogenase [K00133; EC 1.2.1.11]
